L-homocysteine biosynthesis in Paenibacillus oralis

Class: Amino-acid biosynthesis. Proteins placed by automatic annotation (unreviewed entries).

Sub-pathway: L-homocysteine from S-adenosyl-L-homocysteine
Step 1 of 1: adenosylhomocysteinase (EC 3.13.2.1). Genes: ahcY (EHV15_29890, A0A3P3U8I3)
  S-adenosyl-L-homocysteine + H2O = L-homocysteine + adenosine [RHEA:21708]
